DTDP-L-rhamnose biosynthesis in Tranquillimonas rosea

Class: Carbohydrate biosynthesis. Proteins placed by automatic annotation (unreviewed entries).

Member: dTDP-4-dehydrorhamnose reductase (EC 1.1.1.133). Genes: SAMN04490244_11511 (A0A1H9WZ34)
  dTDP-beta-L-rhamnose + NADP(+) = dTDP-4-dehydro-beta-L-rhamnose + NADPH + H(+) [RHEA:21796]
